# Protein homeostasis > ubiquitin-proteasome system > ubiquitin-fold protein conjugation > ubiquitin conjugation (ubiquitylation) > ubiquitin-ligase E3 activities > RING-domain E3 ligase activities > RING-H2-class ligase activities > ubiquitin protein ligase (BRH)

Organism: Pisum sativum
Source: MapMan bin assignment (PLAZA 5.0)

Genes assigned to this bin (2):
- Psat7g031360
- Psat3g107880

Identifier: 19.2.2.1.4.3.3.8
Parent bin: Protein homeostasis > ubiquitin-proteasome system > ubiquitin-fold protein conjugation > ubiquitin conjugation (ubiquitylation) > ubiquitin-ligase E3 activities > RING-domain E3 ligase activities > RING-H2-class ligase activities
